One subsystem of ecModel_batch_improved (Yeast-Species-GEMs, ec_Komagataella_pastoris_GEM), a genome-scale metabolic model of Komagataella phaffii GS115: 923 reactions and 246 genes (part 1 of 6).

reaction | equation | compartment | EC | gene rule | PMID
2-oxo-4-methyl-3-carboxypentanoate decarboxylation | (2S)-2-isopropyl-3-oxosuccinate + H+ → 4-methyl-2-oxopentanoate + CO2 | mitochondrion | 2.6.1.42 | PAS_chr4_0249 | -
leucine transaminase (reversible) | 4-methyl-2-oxopentanoate + L-glutamate → 2-oxoglutarate + L-leucine | mitochondrion | 2.6.1.42 | PAS_chr4_0249 | -
isoleucine transaminase | 2-oxoglutarate + L-isoleucine → (S)-3-methyl-2-oxopentanoate + L-glutamate | mitochondrion | 2.6.1.42 | PAS_chr4_0249 | -
isoleucine transaminase (reversible) | (S)-3-methyl-2-oxopentanoate + L-glutamate → 2-oxoglutarate + L-isoleucine | mitochondrion | 2.6.1.42 | PAS_chr4_0249 | -
leucine transaminase | 2-oxoglutarate + L-leucine → 4-methyl-2-oxopentanoate + L-glutamate | mitochondrion | 2.6.1.42 | PAS_chr4_0249 | -
ornithine transacetylase | L-glutamate + N(2)-acetyl-L-ornithine → N-acetyl-L-glutamate + ornithine | mitochondrion | 2.3.1.1, 2.3.1.35 | PAS_chr3_1159 | -
acetylglutamate kinase (No1) | ATP [mitochondrion] + N-acetyl-L-glutamate [mitochondrion] + 1.4815e-06 prot_C4QZV1 [cytoplasm] → ADP [mitochondrion] + N-acetyl-L-gamma-glutamyl phosphate [mitochondrion] | several | - | PAS_chr2-1_0168 | -
N-acetyl-g-glutamyl-phosphate reductase (No1) | H+ [mitochondrion] + N-acetyl-L-gamma-glutamyl phosphate [mitochondrion] + NADPH [mitochondrion] + 1.4815e-06 prot_C4QZV1 [cytoplasm] → 2-acetamido-5-oxopentanoate [mitochondrion] + NADP(+) [mitochondrion] + phosphate [mitochondrion] | several | - | PAS_chr2-1_0168 | -
acteylornithine transaminase (No1) | 2-acetamido-5-oxopentanoate [mitochondrion] + L-glutamate [mitochondrion] + 0.00017921 prot_C4R8H9 [cytoplasm] → 2-oxoglutarate [mitochondrion] + N(2)-acetyl-L-ornithine [mitochondrion] | several | - | PAS_chr4_0645 | -
valine transaminase, mitochondiral | 2-oxoglutarate + L-valine → 3-methyl-2-oxobutanoate + L-glutamate | mitochondrion | 2.6.1.42 | PAS_chr4_0249 | -
2-isopropylmalate synthase | 3-methyl-2-oxobutanoate + acetyl-CoA + H2O → 2-isopropylmalate + CoA + H+ | mitochondrion | 2.3.3.13 | PAS_chr2-1_0834 | -
valine transaminase, mitochondiral (reversible) | 3-methyl-2-oxobutanoate + L-glutamate → 2-oxoglutarate + L-valine | mitochondrion | 2.6.1.42 | PAS_chr4_0249 | -
L-erythro-4-hydroxyglutamate:2-oxoglutarate aminotransferase (No1) | 2-oxoglutarate [mitochondrion] + erythro-4-hydroxy-L-glutamic acid [mitochondrion] + 8.6266e-07 prot_C4QWE4 [cytoplasm] → 4-hydroxy-2-oxoglutarate [mitochondrion] + L-glutamate [mitochondrion] | several | - | PAS_chr1-1_0200 | -
aspartate transaminase (No1) | L-glutamate [mitochondrion] + oxaloacetate [mitochondrion] + 4.1459e-07 prot_C4QWE4 [cytoplasm] → 2-oxoglutarate [mitochondrion] + L-aspartate [mitochondrion] | several | - | PAS_chr1-1_0200 | -
oxoglutarate dehydrogenase (lipoamide) (No1) | 2-oxoglutarate [mitochondrion] + H+ [mitochondrion] + lipoamide [mitochondrion] + 4.2801e-07 prot_C4R312 [cytoplasm] + 4.2801e-07 prot_C4QV80 [cytoplasm] + 4.2801e-07 prot_C4QZL6 [cytoplasm] → CO2 [mitochondrion] + S(8)-succinyldihydrolipoamide [mitochondrion] | several | - | PAS_chr1-3_0094 and PAS_chr2-2_0048 and PAS_chr2-1_0089 | -
oxoglutarate dehydrogenase (dihydrolipoamide S-succinyltransferase) (No1) | CoA [mitochondrion] + S(8)-succinyldihydrolipoamide [mitochondrion] + 3.0899e-07 prot_C4R312 [cytoplasm] + 3.0899e-07 prot_C4QV80 [cytoplasm] + 3.0899e-07 prot_C4QZL6 [cytoplasm] → dihydrolipoamide [mitochondrion] + succinyl-CoA [mitochondrion] | several | - | PAS_chr1-3_0094 and PAS_chr2-2_0048 and PAS_chr2-1_0089 | -
glycine-cleavage complex (lipoamide) (No1) | dihydrolipoamide [mitochondrion] + NAD [mitochondrion] + 3.0899e-07 prot_C4R312 [cytoplasm] + 3.0899e-07 prot_C4QV80 [cytoplasm] + 3.0899e-07 prot_C4QZL6 [cytoplasm] → H+ [mitochondrion] + lipoamide [mitochondrion] + NADH [mitochondrion] | several | - | PAS_chr1-3_0094 and PAS_chr2-2_0048 and PAS_chr2-1_0089 | -
glycine-cleavage complex (lipoamide) (No1) | H+ [mitochondrion] + L-glycine [mitochondrion] + lipoamide [mitochondrion] + 4.2801e-07 prot_C4QZ66 [cytoplasm] + 4.2801e-07 prot_C4QZB1 [cytoplasm] + 4.2801e-07 prot_C4R312 [cytoplasm] → CO2 [mitochondrion] + S(8)-aminomethyldihydrolipoamide [mitochondrion] | several | - | PAS_FragB_0009 and PAS_chr2-2_0048 and PAS_FragB_0053 | -
glycine-cleavage system (lipoamide) (No1) | S(8)-aminomethyldihydrolipoamide [mitochondrion] + THF [mitochondrion] + 3.0899e-07 prot_C4QZ66 [cytoplasm] + 3.0899e-07 prot_C4QZB1 [cytoplasm] + 3.0899e-07 prot_C4R312 [cytoplasm] → 5,10-methylenetetrahydrofolate [mitochondrion] + ammonium [mitochondrion] + dihydrolipoamide [mitochondrion] | several | - | PAS_FragB_0009 and PAS_chr2-2_0048 and PAS_FragB_0053 | -
3-methyl-2-oxobutanoate hydroxymethyltransferase (No1) | 3-methyl-2-oxobutanoate [mitochondrion] + 5,10-methylenetetrahydrofolate [mitochondrion] + H2O [mitochondrion] + 0.00035476 prot_C4R687 [cytoplasm] → 2-dehydropantoate [mitochondrion] + THF [mitochondrion] | several | - | PAS_chr3_1012 | -
glycine cleavage system (No1) | L-glycine [mitochondrion] + NAD [mitochondrion] + THF [mitochondrion] + 3.0899e-07 prot_C4QZ66 [cytoplasm] + 3.0899e-07 prot_C4QZB1 [cytoplasm] + 3.0899e-07 prot_C4R312 [cytoplasm] → 5,10-methylenetetrahydrofolate [mitochondrion] + ammonium [mitochondrion] + CO2 [mitochondrion] + NADH [mitochondrion] | several | - | PAS_FragB_0009 and PAS_chr2-2_0048 and PAS_FragB_0053 | -
glycine hydroxymethyltransferase (reversible) (arm) | 5,10-methylenetetrahydrofolate + H2O + L-glycine → pmet_r_0503_REV | mitochondrion | - | PAS_chr4_0415 or PAS_chr4_0587 | -
glycine hydroxymethyltransferase (reversible) (No1) | 4.3403e-07 prot_C4R7T9 [cytoplasm] + pmet_r_0503_REV [mitochondrion] → L-serine [mitochondrion] + THF [mitochondrion] | several | - | PAS_chr4_0415 | -
glycine hydroxymethyltransferase (arm) | L-serine + THF → pmet_r_0503 | mitochondrion | - | PAS_chr4_0415 or PAS_chr4_0587 | -
glycine hydroxymethyltransferase (No1) | 4.3403e-07 prot_C4R7T9 [cytoplasm] + pmet_r_0503 [mitochondrion] → 5,10-methylenetetrahydrofolate [mitochondrion] + H2O [mitochondrion] + L-glycine [mitochondrion] | several | - | PAS_chr4_0415 | -
5-aminolevulinate synthase (No1) | H+ [mitochondrion] + L-glycine [mitochondrion] + succinyl-CoA [mitochondrion] + 0.00042215 prot_C4R1J1 [cytoplasm] → 5-aminolevulinate [mitochondrion] + CO2 [mitochondrion] + CoA [mitochondrion] | several | - | PAS_chr2-1_0716 | -
glycine-cleavage complex (lipoylprotein) (No1) | H+ [mitochondrion] + L-glycine [mitochondrion] + lipoylprotein [mitochondrion] + 3.0899e-07 prot_C4QZ66 [cytoplasm] + 3.0899e-07 prot_C4QZB1 [cytoplasm] + 3.0899e-07 prot_C4R312 [cytoplasm] → CO2 [mitochondrion] + S(8)-aminomethyldihydrolipoylprotein [mitochondrion] | several | - | PAS_FragB_0009 and PAS_chr2-2_0048 and PAS_FragB_0053 | -
glycine-cleavage complex (lipoylprotein) (No1) | S(8)-aminomethyldihydrolipoylprotein [mitochondrion] + THF [mitochondrion] + 3.0899e-07 prot_C4QZ66 [cytoplasm] + 3.0899e-07 prot_C4QZB1 [cytoplasm] + 3.0899e-07 prot_C4R312 [cytoplasm] → 5,10-methylenetetrahydrofolate [mitochondrion] + ammonium [mitochondrion] + dihydrolipoylprotein [mitochondrion] | several | - | PAS_FragB_0009 and PAS_chr2-2_0048 and PAS_FragB_0053 | -
glycine-cleavage complex (lipoylprotein) (No1) | dihydrolipoylprotein [mitochondrion] + NAD [mitochondrion] + 3.0899e-07 prot_C4QZ66 [cytoplasm] + 3.0899e-07 prot_C4QZB1 [cytoplasm] + 3.0899e-07 prot_C4R312 [cytoplasm] → H+ [mitochondrion] + lipoylprotein [mitochondrion] + NADH [mitochondrion] | several | - | PAS_FragB_0009 and PAS_chr2-2_0048 and PAS_FragB_0053 | -
glycine hydroxymethyltransferase (No2) | 4.3403e-07 prot_C4R8C2 [cytoplasm] + pmet_r_0503 [mitochondrion] → 5,10-methylenetetrahydrofolate [mitochondrion] + H2O [mitochondrion] + L-glycine [mitochondrion] | several | - | PAS_chr4_0587 | -
glycine hydroxymethyltransferase (reversible) (No2) | 4.3403e-07 prot_C4R8C2 [cytoplasm] + pmet_r_0503_REV [mitochondrion] → L-serine [mitochondrion] + THF [mitochondrion] | several | - | PAS_chr4_0587 | -
succinate-CoA ligase (ADP-forming) (No1) | ADP [mitochondrion] + phosphate [mitochondrion] + succinyl-CoA [mitochondrion] + 1.382e-06 prot_C4R1X8 [cytoplasm] + 1.382e-06 prot_C4R5P6 [cytoplasm] → ATP [mitochondrion] + CoA [mitochondrion] + succinate [mitochondrion] | several | - | PAS_chr2-2_0407 and PAS_chr3_0831 | -
succinate dehydrogenase (ubiquinone-6) (No1) | succinate [mitochondrion] + ubiquinone-6 [mitochondrion] + 1.0684e-06 prot_C4QYL6 [cytoplasm] + 1.0684e-06 prot_C4R2A6 [cytoplasm] + 1.0684e-07 prot_C4R6J2 [cytoplasm] + 1.0684e-06 prot_C4R8S1 [cytoplasm] → fumarate [mitochondrion] + ubiquinol-6 [mitochondrion] | several | - | PAS_chr2-2_0283 and PAS_chr4_0733 and PAS_chr1-4_0487 and PAS_chr3_1111 | -
fumarase (No1) | fumarate [mitochondrion] + H2O [mitochondrion] + 2.4155e-07 prot_C4R559 [cytoplasm] → (S)-malate [mitochondrion] | several | - | PAS_chr3_0647 | -
malate dehydrogenase (No1) | (S)-malate [mitochondrion] + NAD [mitochondrion] + 2.4345e-07 prot_C4R024 [cytoplasm] → H+ [mitochondrion] + NADH [mitochondrion] + oxaloacetate [mitochondrion] | several | - | PAS_chr2-1_0238 | -
citrate synthase | acetyl-CoA + H2O + oxaloacetate → citrate + CoA + H+ | mitochondrion | 2.3.3.1 | PAS_chr1-1_0475 | -
citrate to cis-aconitate(3-) (arm) | citrate → pmet_r_0302 | mitochondrion | - | PAS_chr1-3_0104 or PAS_chr3_0659 | -
citrate to cis-aconitate(3-) (No1) | 5.2411e-06 prot_C4QV90 [cytoplasm] + pmet_r_0302 [mitochondrion] → cis-aconitate [mitochondrion] + H2O [mitochondrion] | several | - | PAS_chr1-3_0104 | -
cis-aconitate(3-) to isocitrate (arm) | cis-aconitate + H2O → pmet_r_0280 | mitochondrion | - | PAS_chr1-3_0104 or PAS_chr3_0659 | -
cis-aconitate(3-) to isocitrate (No1) | pmet_r_0280 [mitochondrion] + 5.3419e-06 prot_C4QV90 [cytoplasm] → isocitrate [mitochondrion] | several | - | PAS_chr1-3_0104 | -
isocitrate dehydrogenase (NAD+) | isocitrate + NAD → 2-oxoglutarate + CO2 + NADH | mitochondrion | 1.1.1.41 | PAS_chr4_0581 and PAS_chr2-1_0120 | -
isocitrate dehydrogenase (arm) | isocitrate + NADP(+) → pmet_r_2131 | mitochondrion | - | PAS_chr1-1_0233 or PAS_chr2-1_0580 | -
isocitrate dehydrogenase (No1) | 1.0893e-06 prot_C4QWH9 [cytoplasm] + pmet_r_2131 [mitochondrion] → 2-oxoglutarate [mitochondrion] + CO2 [mitochondrion] + NADPH [mitochondrion] | several | - | PAS_chr1-1_0233 | -
isocitrate dehydrogenase (No2) | 1.0893e-06 prot_C4R142 [cytoplasm] + pmet_r_2131 [mitochondrion] → 2-oxoglutarate [mitochondrion] + CO2 [mitochondrion] + NADPH [mitochondrion] | several | - | PAS_chr2-1_0580 | -
cis-aconitate(3-) to isocitrate (reversible) (arm) | isocitrate → pmet_r_0280_REV | mitochondrion | - | PAS_chr1-3_0104 or PAS_chr3_0659 | -
cis-aconitate(3-) to isocitrate (reversible) (No1) | 2.5253e-05 prot_C4QV90 [cytoplasm] + pmet_r_0280_REV [mitochondrion] → cis-aconitate [mitochondrion] + H2O [mitochondrion] | several | - | PAS_chr1-3_0104 | -
citrate to cis-aconitate(3-) (reversible) (arm) | cis-aconitate + H2O → pmet_r_0302_REV | mitochondrion | - | PAS_chr1-3_0104 or PAS_chr3_0659 | -
citrate to cis-aconitate(3-) (reversible) (No1) | 5.3419e-06 prot_C4QV90 [cytoplasm] + pmet_r_0302_REV [mitochondrion] → citrate [mitochondrion] | several | - | PAS_chr1-3_0104 | -
citrate to cis-aconitate(3-) (reversible) (No2) | 5.3419e-05 prot_C4R570 [cytoplasm] + pmet_r_0302_REV [mitochondrion] → citrate [mitochondrion] | several | - | PAS_chr3_0659 | -
cis-aconitate(3-) to isocitrate (reversible) (No2) | 0.00025253 prot_C4R570 [cytoplasm] + pmet_r_0280_REV [mitochondrion] → cis-aconitate [mitochondrion] + H2O [mitochondrion] | several | - | PAS_chr3_0659 | -
cis-aconitate(3-) to isocitrate (No2) | pmet_r_0280 [mitochondrion] + 5.3419e-05 prot_C4R570 [cytoplasm] → isocitrate [mitochondrion] | several | - | PAS_chr3_0659 | -
citrate to cis-aconitate(3-) (No2) | 5.2411e-05 prot_C4R570 [cytoplasm] + pmet_r_0302 [mitochondrion] → cis-aconitate [mitochondrion] + H2O [mitochondrion] | several | - | PAS_chr3_0659 | -
malate dehydrogenase (reversible) (No1) | H+ [mitochondrion] + NADH [mitochondrion] + oxaloacetate [mitochondrion] + 2.2844e-09 prot_C4R024 [cytoplasm] → (S)-malate [mitochondrion] + NAD [mitochondrion] | several | - | PAS_chr2-1_0238 | -
fumarase (reversible) (No1) | (S)-malate [mitochondrion] + 6.0386e-07 prot_C4R559 [cytoplasm] → fumarate [mitochondrion] + H2O [mitochondrion] | several | - | PAS_chr3_0647 | -
succinate dehydrogenase (ubiquinone-6) (reversible) (No1) | fumarate [mitochondrion] + ubiquinol-6 [mitochondrion] + 3.4897e-06 prot_C4QYL6 [cytoplasm] + 3.4897e-06 prot_C4R2A6 [cytoplasm] + 3.4897e-07 prot_C4R6J2 [cytoplasm] + 3.4897e-06 prot_C4R8S1 [cytoplasm] → succinate [mitochondrion] + ubiquinone-6 [mitochondrion] | several | - | PAS_chr2-2_0283 and PAS_chr4_0733 and PAS_chr1-4_0487 and PAS_chr3_1111 | -
glutamyl-tRNA synthetase (No1) | ATP [mitochondrion] + L-glutamate [mitochondrion] + tRNA(Glu) [mitochondrion] + 0.00012626 prot_C4QWI8 [cytoplasm] → AMP [mitochondrion] + diphosphate [mitochondrion] + Glu-tRNA(Glu) [mitochondrion] | several | - | PAS_chr1-1_0241 | -
N-acteylglutamate synthase (arm) | acetyl-CoA + L-glutamate → pmet_r_0761 | mitochondrion | - | PAS_chr1-4_0215 or PAS_chr3_1159 | -
N-acteylglutamate synthase (No1) | pmet_r_0761 [mitochondrion] + 0.0012626 prot_C4QXS7 [cytoplasm] → CoA [mitochondrion] + H+ [mitochondrion] + N-acetyl-L-glutamate [mitochondrion] | several | - | PAS_chr1-4_0215 | -
N-acteylglutamate synthase (reversible) (arm) | CoA + H+ + N-acetyl-L-glutamate → pmet_r_0761_REV | mitochondrion | - | PAS_chr1-4_0215 or PAS_chr3_1159 | -
N-acteylglutamate synthase (reversible) (No1) | 0.00035613 prot_C4QXS7 [cytoplasm] + pmet_r_0761_REV [mitochondrion] → acetyl-CoA [mitochondrion] + L-glutamate [mitochondrion] | several | - | PAS_chr1-4_0215 | -
acetyl-CoA C-acetyltransferase | 2 acetyl-CoA → acetoacetyl-CoA + CoA | mitochondrion | 2.3.1.9 | PAS_chr1-4_0304 | -
acetyl-CoA C-acetyltransferase (reversible) | acetoacetyl-CoA + CoA → 2 acetyl-CoA | mitochondrion | 2.3.1.9 | PAS_chr1-4_0304 | -
acetyl-Coa carboxylase (No1) | acetyl-CoA [mitochondrion] + ATP [mitochondrion] + bicarbonate [mitochondrion] + 9.2285e-06 prot_C4QXW1 [cytoplasm] → ADP [mitochondrion] + H+ [mitochondrion] + malonyl-CoA [mitochondrion] + phosphate [mitochondrion] | several | - | PAS_chr1-4_0249 | -
hydroxymethylglutaryl CoA synthase (No1) | acetoacetyl-CoA [mitochondrion] + acetyl-CoA [mitochondrion] + H2O [mitochondrion] + 6.0386e-05 prot_C4QZX5 [cytoplasm] → 3-hydroxy-3-methylglutaryl-CoA [mitochondrion] + CoA [mitochondrion] + H+ [mitochondrion] | several | - | PAS_chr2-1_0191 | -
N-acteylglutamate synthase (reversible) (No2) | 0.00035613 prot_C4R3R9 [cytoplasm] + pmet_r_0761_REV [mitochondrion] → acetyl-CoA [mitochondrion] + L-glutamate [mitochondrion] | several | - | PAS_chr3_1159 | -
N-acteylglutamate synthase (No2) | pmet_r_0761 [mitochondrion] + 0.0012626 prot_C4R3R9 [cytoplasm] → CoA [mitochondrion] + H+ [mitochondrion] + N-acetyl-L-glutamate [mitochondrion] | several | - | PAS_chr3_1159 | -
aldehyde dehydrogenase (acetylaldehyde, NADP) | acetaldehyde + H2O + NADP(+) → acetate + 2 H+ + NADPH | mitochondrion | 1.2.1.5 | PAS_chr3_0987 or PAS_chr4_0043 or PAS_chr2-1_0853 | -
acetyl-CoA synthetase (arm) | acetate + ATP + CoA → pmet_r_0113 | mitochondrion | - | PAS_chr3_0403 or PAS_chr2-1_0767 | -
acetyl-CoA synthetase (No1) | 2.9551e-08 prot_C4R4G6 [cytoplasm] + pmet_r_0113 [mitochondrion] → acetyl-CoA [mitochondrion] + AMP [mitochondrion] + diphosphate [mitochondrion] | several | - | PAS_chr3_0403 | -
acetyl-CoA synthetase (No2) | 2.9551e-08 prot_C4R1P7 [cytoplasm] + pmet_r_0113 [mitochondrion] → acetyl-CoA [mitochondrion] + AMP [mitochondrion] + diphosphate [mitochondrion] | several | - | PAS_chr2-1_0767 | -
aldehyde dehydrogenase (indole-3-acetaldehyde, NADP) | H2O + indol-3-ylacetaldehyde + NADP(+) → 2 H+ + indole-3-acetate + NADPH | mitochondrion | 1.2.1.5 | PAS_chr3_0987 or PAS_chr4_0043 or PAS_chr2-1_0853 | -
4-hydroxy-L-threonine synthase | 4-(phosphonooxy)-L-threonine + H2O → 4-hydroxy-L-threonine + phosphate | cytoplasm | 4.2.3.1 | PAS_chr2-1_0821 | -
acetyl-CoA C-acyltransferase (palmitoyl-CoA) | 3-oxooctadecanoyl-CoA + CoA → acetyl-CoA + palmitoyl-CoA | peroxisome | 2.3.1.16 | PAS_chr2-2_0267 | -
citrate synthase, peroxisomal | acetyl-CoA + H2O + oxaloacetate → citrate + CoA + H+ | peroxisome | 2.3.3.16 | PAS_chr1-1_0475 | -
malate synthase (No1) | acetyl-CoA [peroxisome] + glyoxylate [peroxisome] + H2O [peroxisome] + 1.7253e-06 prot_C4R741 [cytoplasm] → (S)-malate [peroxisome] + CoA [peroxisome] + H+ [peroxisome] | several | - | PAS_chr4_0191 | -
acyl-CoA oxidase (hexadecanoyl-CoA) | oxygen + palmitoyl-CoA → hexadec-2-enoyl-CoA + hydrogen peroxide | peroxisome | 1.3.3.6 | PAS_chr1-4_0538 | -
peroxisomal acyl-CoA thioesterase | H2O + palmitoyl-CoA → CoA + H+ + palmitate | peroxisome | 3.1.2.2 | PAS_chr2-1_0545 | -
acetyl-CoA C-acyltransferase (tetracosanoyl-CoA) | 3-oxohexacosanoyl-CoA + CoA → acetyl-CoA + tetracosanoyl-CoA | peroxisome | 2.3.1.16 | PAS_chr2-2_0267 | -
acyl-CoA oxidase (tetracosanoyl-CoA) | oxygen + tetracosanoyl-CoA → hydrogen peroxide + trans-tetracos-2-enoyl-CoA | peroxisome | 1.3.3.6 | PAS_chr1-4_0538 | -
acetyl-CoA C-acyltransferase (myristoyl-CoA) | 3-oxopalmitoyl-CoA + CoA → acetyl-CoA + myristoyl-CoA | peroxisome | 2.3.1.16 | PAS_chr2-2_0267 | -
acyl-CoA oxidase (tetradecanoyl-CoA) | myristoyl-CoA + oxygen → hydrogen peroxide + trans-tetradec-2-enoyl-CoA | peroxisome | 1.3.3.6 | PAS_chr1-4_0538 | -
peroxisomal acyl-CoA thioesterase | H2O + myristoyl-CoA → CoA + H+ + myristate | peroxisome | 3.1.2.2 | PAS_chr2-1_0545 | -
acetyl-CoA C-acyltransferase (lauroyl-CoA) | 3-oxotetradecanoyl-CoA + CoA → acetyl-CoA + lauroyl-CoA | peroxisome | 2.3.1.16 | PAS_chr2-2_0267 | -
acyl-CoA oxidase (dodecanoyl-CoA) | lauroyl-CoA + oxygen → hydrogen peroxide + trans-dodec-2-enoyl-CoA | peroxisome | 1.3.3.6 | PAS_chr1-4_0538 | -
peroxisomal acyl-CoA thioesterase | H2O + lauroyl-CoA → CoA + H+ + laurate | peroxisome | 3.1.2.2 | PAS_chr2-1_0545 | -
acetyl-CoA C-acyltransferase (octanoyl-CoA) | 3-oxodecanoyl-CoA + CoA → acetyl-CoA + octanoyl-CoA | peroxisome | 2.3.1.16 | PAS_chr2-2_0267 | -
peroxisomal acyl-CoA thioesterase | H2O + octanoyl-CoA → CoA + H+ + octanoate | peroxisome | 3.1.2.2 | PAS_chr2-1_0545 | -
acyl-CoA oxidase (octanoyl-CoA) | octanoyl-CoA + oxygen → hydrogen peroxide + trans-oct-2-enoyl-CoA | peroxisome | 1.3.3.6 | PAS_chr1-4_0538 | -
acetyl-CoA C-acyltransferase (decanoyl-CoA) | 3-oxolauroyl-CoA + CoA → acetyl-CoA + decanoyl-CoA | peroxisome | 2.3.1.16 | PAS_chr2-2_0267 | -
acyl-CoA oxidase (decanoyl-CoA) | decanoyl-CoA + oxygen → hydrogen peroxide + trans-dec-2-enoyl-CoA | peroxisome | 1.3.3.6 | PAS_chr1-4_0538 | -
peroxisomal acyl-CoA thioesterase | decanoyl-CoA + H2O → CoA + decanoate + H+ | peroxisome | 3.1.2.2 | PAS_chr2-1_0545 | -
acyl-CoA oxidase (hexacosanoyl-CoA) | hexacosanoyl-CoA + oxygen → hydrogen peroxide + trans-hexacos-2-enoyl-CoA | peroxisome | 1.3.3.6 | PAS_chr1-4_0538 | -
adenosine monophosphate deaminase | AMP + H+ + H2O → ammonium + IMP | cytoplasm | 3.5.4.6 | PAS_c121_0009 | -
IMP dehydrogenase | H2O + IMP + NAD → H+ + NADH + xanthosine-5-phosphate | cytoplasm | 1.1.1.205 | Komagataella_pastoris@Seq_4378 | -
inosine monophosphate cyclohydrolase (reversible) (No1) | H2O + IMP + 3.23e-05 prot_C4R1D1 → phosphoribosyl-formamido-carboxamide | cytoplasm | - | PAS_chr2-1_0660 | -
inosine monophosphate cyclohydrolase (No1) | phosphoribosyl-formamido-carboxamide + 3.23e-05 prot_C4R1D1 → H2O + IMP | cytoplasm | - | PAS_chr2-1_0660 | -
phosphoribosylaminoimidazolecarboxamide formyltransferase (reversible) (No1) | phosphoribosyl-formamido-carboxamide + THF + 3.23e-05 prot_C4R1D1 → 10-formyl-THF + AICAR | cytoplasm | - | PAS_chr2-1_0660 | -
glycinamide ribotide transformylase | 10-formyl-THF + 5-phospho-ribosyl-glycineamide → 5'-phosphoribosyl-N-formylglycineamide + H+ + THF | cytoplasm | 2.1.2.2 | PAS_chr2-1_0121 | -
5'-phosphoribosylformyl glycinamidine synthetase (No1) | 5'-phosphoribosyl-N-formylglycineamide + ATP + H2O + L-glutamine + 0.00055556 prot_C4QYT3 → 5'-phosphoribosyl-N-formylglycineamidine + ADP + H+ + L-glutamate + phosphate | cytoplasm | - | PAS_chr1-4_0551 | -
phopshoribosylaminoimidazole synthetase (No1) | 5'-phosphoribosyl-N-formylglycineamidine + ATP + 3.9683e-05 prot_C4R5I6 → 5'-phosphoribosyl-5-aminoimidazole + ADP + 2 H+ + phosphate | cytoplasm | - | PAS_chr3_0770 | -
phosphoribosylaminoimidazole-carboxylase (No1) | 5'-phosphoribosyl-5-aminoimidazole + ATP + CO2 + H2O + 3.6075e-06 prot_C4R3I1 → ADP + H+ + phosphate + phosphoribosyl-carboxy-aminoimidazole | cytoplasm | - | PAS_chr3_0085 | -
phosphoribosyl amino imidazolesuccinocarbozamide synthetase (No1) | ATP + L-aspartate + phosphoribosyl-carboxy-aminoimidazole + 3.5879e-06 prot_C4QYH8 → 5'-phosphoribosyl-4-(N-succinocarboxamide)-5-aminoimidazole + ADP + H+ + phosphate | cytoplasm | - | PAS_chr1-4_0450 | -
adenylosuccinate lyase (AICAR) (No1) | 5'-phosphoribosyl-4-(N-succinocarboxamide)-5-aminoimidazole + 3.7037e-05 prot_C4R253 → AICAR + fumarate | cytoplasm | - | PAS_chr2-2_0329 | -
phosphoribosylaminoimidazolecarboxamide formyltransferase (No1) | 10-formyl-THF + AICAR + 3.23e-05 prot_C4R1D1 → phosphoribosyl-formamido-carboxamide + THF | cytoplasm | - | PAS_chr2-1_0660 | -
glycine hydroxymethyltransferase (arm) | L-serine + THF → pmet_r_0502 | cytoplasm | - | PAS_chr4_0415 or PAS_chr4_0587 | -
glycine hydroxymethyltransferase (No1) | pmet_r_0502 + 4.3403e-07 prot_C4R7T9 → 5,10-methylenetetrahydrofolate + H2O + L-glycine | cytoplasm | - | PAS_chr4_0415 | -
glycine hydroxymethyltransferase (reversible) (arm) | 5,10-methylenetetrahydrofolate + H2O + L-glycine → pmet_r_0502_REV | cytoplasm | - | PAS_chr4_0415 or PAS_chr4_0587 | -
glycine hydroxymethyltransferase (reversible) (No1) | 4.3403e-07 prot_C4R7T9 + pmet_r_0502_REV → L-serine + THF | cytoplasm | - | PAS_chr4_0415 | -
tryptophan synthase (indoleglycerol phosphate) (No1) | 1-C-(indol-3-yl)glycerol 3-phosphate + L-serine + 5.7618e-06 prot_C4R1F2 → glyceraldehyde 3-phosphate + H2O + L-tryptophan | cytoplasm | - | PAS_chr2-1_0679 | -
glyceraldehyde-3-phosphate dehydrogenase (No1) | glyceraldehyde 3-phosphate + NAD + phosphate + 6.2846e-07 prot_C4R0P1 → 1,3-bisphospho-D-glycerate + H+ + NADH | cytoplasm | - | PAS_chr2-1_0437 | -
diphosphoglyceromutase (No1) | 1,3-bisphospho-D-glycerate + 8.6806e-08 prot_C4R5P4 → 2,3-bisphospho-D-glyceric acid + H+ | cytoplasm | - | PAS_chr3_0826 | -
diphosphoglyceromutase (reversible) (No1) | 2,3-bisphospho-D-glyceric acid + H+ + 8.6806e-08 prot_C4R5P4 → 1,3-bisphospho-D-glycerate | cytoplasm | - | PAS_chr3_0826 | -
phosphoglycerate kinase (No1) | 1,3-bisphospho-D-glycerate + ADP + 1.055e-07 prot_C4QY07 → 3-phosphonato-D-glycerate(3-) + ATP | cytoplasm | - | PAS_chr1-4_0292 | -
phosphoglycerate mutase (arm) | 3-phosphonato-D-glycerate(3-) → pmet_r_0893 | cytoplasm | - | PAS_chr1-1_0427 or PAS_chr3_0826 | -
phosphoglycerate mutase (No1) | pmet_r_0893 + 8.6806e-08 prot_C4QX32 → 2-phospho-D-glyceric acid | cytoplasm | - | PAS_chr1-1_0427 | -
enolase (No1) | 2-phospho-D-glyceric acid + 1.2077e-06 prot_C4R3H8 → H2O + phosphoenolpyruvate | cytoplasm | - | PAS_chr3_0082 | -
3-deoxy-D-arabino-heptulosonate 7-phosphate synthetase (arm) | D-erythrose 4-phosphate + H2O + phosphoenolpyruvate → pmet_r_0042 | cytoplasm | - | PAS_chr1-4_0218 or PAS_chr3_0936 | -
3-deoxy-D-arabino-heptulosonate 7-phosphate synthetase (No1) | 2.2769e-06 prot_C4QXT0 + pmet_r_0042 → 7-phospho-2-dehydro-3-deoxy-D-arabino-heptonic acid + phosphate | cytoplasm | - | PAS_chr1-4_0218 | -
3-dehydroquinate synthase (No1) | 7-phospho-2-dehydro-3-deoxy-D-arabino-heptonic acid + 1.1111e-08 prot_C4R4R8 → 3-dehydroquinate + phosphate | cytoplasm | - | PAS_chr3_0506 | -
3-dehydroquinate dehydratase (No1) | 3-dehydroquinate + 8.9606e-07 prot_C4R4R8 → 3-dehydroshikimate + H2O | cytoplasm | - | PAS_chr3_0506 | -
shikimate dehydrogenase (No1) | 3-dehydroshikimate + H+ + NADPH + 8.4431e-07 prot_C4R4R8 → NADP(+) + shikimate | cytoplasm | - | PAS_chr3_0506 | -
aldehyde dehydrogenase (acetaldehyde, NADP) | acetaldehyde + H2O + NADP(+) → acetate + 2 H+ + NADPH | cytoplasm | 1.2.1.4 | PAS_chr3_0987 or PAS_chr4_0043 or PAS_chr2-1_0853 | -
acetyl-CoA synthetase (arm) | acetate + ATP + CoA → pmet_r_0112 | cytoplasm | - | PAS_chr3_0403 or PAS_chr2-1_0767 | -
acetyl-CoA synthetase (No1) | pmet_r_0112 + 2.9551e-08 prot_C4R4G6 → acetyl-CoA + AMP + diphosphate | cytoplasm | - | PAS_chr3_0403 | -
2-isopropylmalate synthase | 3-methyl-2-oxobutanoate + acetyl-CoA + H2O → 2-isopropylmalate + CoA + H+ | cytoplasm | 2.3.3.13 | PAS_chr2-1_0834 | -
2-isopropylmalate hydratase (reversible) (No1) | 2-isopropylmalate + 3.4875e-09 prot_C4R0G5 → 2-isopropylmaleic acid + H2O | cytoplasm | - | PAS_chr2-1_0368 | -
2-isopropylmalate hydratase (No1) | 2-isopropylmaleic acid + H2O + 3.4875e-09 prot_C4R0G5 → 2-isopropylmalate | cytoplasm | - | PAS_chr2-1_0368 | -
3-isopropylmalate dehydratase (reversible) (No1) | 2-isopropylmaleic acid + H2O + 3.4875e-09 prot_C4R0G5 → (2R,3S)-3-isopropylmalate | cytoplasm | - | PAS_chr2-1_0368 | -
3-isopropylmalate dehydratase (No1) | (2R,3S)-3-isopropylmalate + 3.4875e-09 prot_C4R0G5 → 2-isopropylmaleic acid + H2O | cytoplasm | - | PAS_chr2-1_0368 | -
3-isopropylmalate dehydrogenase (No1) | (2R,3S)-3-isopropylmalate + NAD + 6.9444e-06 prot_C4R3D0 → (2S)-2-isopropyl-3-oxosuccinate + H+ + NADH | cytoplasm | - | PAS_chr3_0039 | -
2-oxo-4-methyl-3-carboxypentanoate decarboxylation | (2S)-2-isopropyl-3-oxosuccinate + H+ → 4-methyl-2-oxopentanoate + CO2 | cytoplasm | 2.6.1.42 | PAS_chr4_0249 | -
4-methyl-2-oxopentanoate decarboxylase | 4-methyl-2-oxopentanoate + H+ → 3-methylbutanal + CO2 | cytoplasm | 4.1.1.- | PAS_chr3_0188 | -
aldehyde dehydrogenase (isoamyl alcohol, NADP) | 3-methylbutanal + H+ + NADPH → isoamylol + NADP(+) | cytoplasm | 1.1.1.2 | PAS_chr4_0576 or PAS_chr1-1_0357 or PAS_c157_0001 | -
aldehyde dehydrogenase (indole-3-acetaldehyde, NADP) | H2O + indol-3-ylacetaldehyde + NADP(+) → 2 H+ + indole-3-acetate + NADPH | cytoplasm | 1.2.1.4 | PAS_chr3_0987 or PAS_chr4_0043 or PAS_chr2-1_0853 | -
glucose 6-phosphate dehydrogenase | D-glucose 6-phosphate + NADP(+) → 6-O-phosphono-D-glucono-1,5-lactone + H+ + NADPH | cytoplasm | 1.1.1.49 | PAS_chr2-1_0309 | -
6-phosphogluconolactonase | 6-O-phosphono-D-glucono-1,5-lactone + H2O → 6-phospho-D-gluconate + H+ | cytoplasm | 3.1.1.31 | PAS_chr3_1126 | -
phosphogluconate dehydrogenase (No1) | 6-phospho-D-gluconate + NADP(+) + 3.8052e-06 prot_C4R430 → CO2 + D-ribulose 5-phosphate + NADPH | cytoplasm | - | PAS_chr3_0277 | -
ribulose 5-phosphate 3-epimerase | D-ribulose 5-phosphate → D-xylulose 5-phosphate | cytoplasm | 5.1.3.1 | PAS_chr3_0442 | -
ribulose 5-phosphate 3-epimerase (reversible) | D-xylulose 5-phosphate → D-ribulose 5-phosphate | cytoplasm | 5.1.3.1 | PAS_chr3_0442 | -
3,4-dihydroxy-2-butanone-4-phosphate synthase (No1) | D-ribulose 5-phosphate + 3.9683e-05 prot_C4R3Q8 → 2-hydroxy-3-oxobutyl phosphate + formate + H+ | cytoplasm | - | PAS_chr3_0167 | -
riboflavin synthase (No1) | 2-hydroxy-3-oxobutyl phosphate + 5-amino-6-(D-ribitylamino)uracil + 0.003655 prot_C4R6B4 → 6,7-dimethyl-8-(1-D-ribityl)lumazine + 2 H2O + phosphate | cytoplasm | - | PAS_chr3_1037 | -
riboflavin synthase | 2 6,7-dimethyl-8-(1-D-ribityl)lumazine → 5-amino-6-(D-ribitylamino)uracil + riboflavin | cytoplasm | 2.5.1.9 | PAS_chr4_0081 | -
ribose-5-phosphate isomerase (No1) | D-ribulose 5-phosphate + 7.027e-09 prot_C4R764 → ribose-5-phosphate | cytoplasm | - | PAS_chr4_0213 | -
phosphopentomutase (reversible) | ribose-5-phosphate → alpha-D-ribose 1-phosphate(2-) | cytoplasm | 5.4.2.2, 5.4.2.7 | PAS_chr1-4_0264 or PAS_chr2-1_0772 | -
phosphopentomutase | alpha-D-ribose 1-phosphate(2-) → ribose-5-phosphate | cytoplasm | 5.4.2.2, 5.4.2.7 | PAS_chr1-4_0264 or PAS_chr2-1_0772 | -
phosphoribosylpyrophosphate synthetase (arm) | ATP + ribose-5-phosphate → pmet_r_0916 | cytoplasm | - | (PAS_chr1-1_0006 and PAS_chr1-1_0436) or (PAS_chr1-1_0006 and PAS_chr3_0062) or (PAS_chr1-1_0436 and PAS_chr2-2_0174) | -
phosphoribosylpyrophosphate synthetase (No1) | pmet_r_0916 + 0.00042088 prot_C4QVT6 + 0.00042088 prot_C4QX40 → AMP + H+ + PRPP | cytoplasm | - | PAS_chr1-1_0006 and PAS_chr1-1_0436 | -
anthranilate phosphoribosyltransferase | anthranilate + PRPP → diphosphate + N-(5-phospho-beta-D-ribosyl)anthranilate | cytoplasm | 2.4.2.18 | PAS_chr4_0294 | -
phosphoribosylanthranilate isomerase (No1) | N-(5-phospho-beta-D-ribosyl)anthranilate + 2.1368e-06 prot_C4QV11 → 1-(2-carboxyphenylamino)-1-deoxy-D-ribulose 5-phosphate | cytoplasm | - | PAS_chr1-3_0029 | -
indole-3-glycerol-phosphate synthase (No1) | 1-(2-carboxyphenylamino)-1-deoxy-D-ribulose 5-phosphate + H+ + 2.5025e-05 prot_C4R637 → 1-C-(indol-3-yl)glycerol 3-phosphate + CO2 + H2O | cytoplasm | - | PAS_chr3_0962 | -
guanine phosphoribosyltransferase | guanine + PRPP → diphosphate + GMP | cytoplasm | 2.4.2.8 | PAS_chr3_0887 | -
hypoxanthine phosphoribosyltransferase (Hypoxanthine) | hypoxanthine + PRPP → diphosphate + IMP | cytoplasm | 2.4.2.8 | PAS_chr3_0887 | -
ATP phosphoribosyltransferase (No1) | ATP + PRPP + 0.00010288 prot_C4QXU6 → 5-phosphoribosyl-ATP + diphosphate | cytoplasm | - | PAS_chr1-4_0234 | -
phosphoribosyl-ATP pyrophosphatase (No1) | 5-phosphoribosyl-ATP + H2O + 7.9365e-06 prot_C4QXL7 → 1-(5-phosphoribosyl)-5'-AMP + diphosphate + H+ | cytoplasm | - | PAS_chr1-4_0160 | -
phosphoribosyl-AMP cyclohydrolase (No1) | 1-(5-phosphoribosyl)-5'-AMP + H2O + 7.9365e-06 prot_C4QXL7 → 1-(5-phospho-D-ribosyl)-5-[(5-phospho-D-ribosylamino)methylideneamino]imidazole-4-carboxamide | cytoplasm | - | PAS_chr1-4_0160 | -
1-(5-phosphoribosyl)-5-[(5-phosphoribosylamino)methylideneamino)imidazole-4-carboxamide isomerase (No1) | 1-(5-phospho-D-ribosyl)-5-[(5-phospho-D-ribosylamino)methylideneamino]imidazole-4-carboxamide + 8.6806e-06 prot_C4R7L1 → 5-[(5-phospho-1-deoxy-D-ribulos-1-ylamino)methylideneamino]-1-(5-phospho-D-ribosyl)imidazole-4-carboxamide | cytoplasm | - | PAS_chr4_0343 | -
Imidazole-glycerol-3-phosphate synthase (No1) | 5-[(5-phospho-1-deoxy-D-ribulos-1-ylamino)methylideneamino]-1-(5-phospho-D-ribosyl)imidazole-4-carboxamide + L-glutamine + 4.4452e-08 prot_C4R8P0 → AICAR + D-erythro-1-(imidazol-4-yl)glycerol 3-phosphate + H+ + L-glutamate | cytoplasm | - | PAS_chr4_0703 | -
imidazoleglycerol-phosphate dehydratase (No1) | D-erythro-1-(imidazol-4-yl)glycerol 3-phosphate + 2.7778e-07 prot_C4R5K6 → 3-(imidazol-4-yl)-2-oxopropyl dihydrogen phosphate + H2O | cytoplasm | - | PAS_chr3_0788 | -
histidinol-phosphate transaminase | 3-(imidazol-4-yl)-2-oxopropyl dihydrogen phosphate + L-glutamate → 2-oxoglutarate + L-histidinol phosphate | cytoplasm | 2.6.1.9 | PAS_chr2-1_0684 | -
glutamate synthase (NADH2) | 2-oxoglutarate + H+ + L-glutamine + NADH → 2 L-glutamate + NAD | cytoplasm | 1.4.1.14 | PAS_chr3_1247 | -
2-aminoadipate transaminase | 2-oxoadipic acid + L-glutamate → 2-oxoglutarate + L-2-aminoadipate | cytoplasm | 2.6.1.39, 2.6.1.57, 2.6.1.7 | PAS_chr1-4_0579 or PAS_chr1-4_0608 or PAS_chr3_1132 | -
isoleucine transaminase | 2-oxoglutarate + L-isoleucine → (S)-3-methyl-2-oxopentanoate + L-glutamate | cytoplasm | 2.6.1.42 | PAS_chr4_0249 | -
3-methyl-2-oxopentanoate decarboxylase | (S)-3-methyl-2-oxopentanoate + H+ → 2-methylbutanal + CO2 | cytoplasm | 4.1.1.-, 4.1.1.1, 4.1.1.43, 4.1.1.74 | PAS_chr3_0188 | -
aldehyde dehydrogenase (2-methylbutanol, NADP) | 2-methylbutanal + H+ + NADPH → 2-methylbutanol + NADP(+) | cytoplasm | 1.1.1.-, 1.1.1.2 | PAS_chr4_0576 or PAS_chr1-1_0357 or PAS_chr1-1_0360 or PAS_c157_0001 | -
isocitrate dehydrogenase (NADP) (arm) | isocitrate + NADP(+) → pmet_r_0659 | cytoplasm | - | PAS_chr1-1_0233 or PAS_chr2-1_0580 | -
isocitrate dehydrogenase (NADP) (No1) | pmet_r_0659 + 1.0893e-06 prot_C4QWH9 → 2-oxoglutarate + CO2 + NADPH | cytoplasm | - | PAS_chr1-1_0233 | -
leucine transaminase | 2-oxoglutarate + L-leucine → 4-methyl-2-oxopentanoate + L-glutamate | cytoplasm | 2.6.1.42 | PAS_chr4_0249 | -
leucine transaminase (reversible) | 4-methyl-2-oxopentanoate + L-glutamate → 2-oxoglutarate + L-leucine | cytoplasm | 2.6.1.42 | PAS_chr4_0249 | -
phenylalanine transaminase | 2-oxoglutarate + L-phenylalanine → keto-phenylpyruvate + L-glutamate | cytoplasm | 2.6.1.39, 2.6.1.57 | PAS_chr1-4_0608 | -
tryptophan transaminase | keto-phenylpyruvate + L-tryptophan → indole-3-pyruvate + L-phenylalanine | cytoplasm | 2.6.1.57, 2.6.1.7 | PAS_chr4_0147 | -
indole-3-pyruvate decarboxylase | H+ + indole-3-pyruvate → CO2 + indol-3-ylacetaldehyde | cytoplasm | 4.1.1.-, 4.1.1.1, 4.1.1.43, 4.1.1.74 | PAS_chr3_0188 | -
aldehyde dehydrogenase (tryptophol, NAD) (arm) | H+ + indol-3-ylacetaldehyde + NADH → pmet_r_0186 | cytoplasm | - | PAS_chr2-1_0472 or PAS_chr3_1028 | -
aldehyde dehydrogenase (tryptophol, NAD) (No1) | 8.0515e-06 prot_C4R0S8 + pmet_r_0186 → NAD + tryptophol | cytoplasm | - | PAS_chr2-1_0472 | -
aldehyde dehydrogenase (tryptophol, NAD) (No2) | 8.0515e-06 prot_C4R6A5 + pmet_r_0186 → NAD + tryptophol | cytoplasm | - | PAS_chr3_1028 | -
phenylalanine transaminase | L-phenylalanine + pyruvate → keto-phenylpyruvate + L-alanine | cytoplasm | 2.6.1.57, 2.6.1.7 | PAS_chr4_0147 | -
phenylalanine transaminase (reversible) | keto-phenylpyruvate + L-glutamate → 2-oxoglutarate + L-phenylalanine | cytoplasm | 2.6.1.39, 2.6.1.57 | PAS_chr1-4_0608 | -
tryptophan transaminase | 2-oxoglutarate + L-tryptophan → indole-3-pyruvate + L-glutamate | cytoplasm | 2.6.1.39, 2.6.1.57 | PAS_chr1-4_0608 | -
saccharopine dehydrogenase (NADP, L-glutamate forming) | H+ + L-allysine + L-glutamate + NADPH → H2O + L-saccharopine + NADP(+) | cytoplasm | 1.5.1.10 | PAS_chr3_0528 | -
saccharopine dehydrogenase (NAD, L-lysine forming) (No1) | H2O + L-saccharopine + NAD + 1.4775e-05 prot_C4QX51 → 2-oxoglutarate + H+ + L-lysine + NADH | cytoplasm | - | PAS_chr1-1_0447 | -

Subsystem: Biosynthesis of secondary metabolites